Pathway: Valine, leucine and isoleucine degradation - Streptosporangium roseum
KEGG pathway sro00280
Organism: Streptosporangium roseum (Prokaryotes > Bacteria > Actinomycetota > Streptosporangium)
Derived from the reference map by orthology, which does not show that the pathway is active here.
Class: Metabolism > Amino acid metabolism

## Leucine degradation, leucine => acetoacetate + acetyl-CoA (module M00036, complete in this genome)
1) L-Leucine <=> 4-Methyl-2-oxopentanoate. L-Leucine + 2-Oxoglutarate <=> 4-Methyl-2-oxopentanoate + L-Glutamate (R01090, EC 2.6.1.42). Catalysed by branched-chain amino acid aminotransferase: Sros_5609, Sros_6148, Sros_8041.
2) 4-Methyl-2-oxopentanoate + Enzyme N6-(lipoyl)lysine => [Dihydrolipoyllysine-residue (2-methylpropanoyl)transferase] S-(3-methylbutanoyl)dihydrolipoyllysine. 4-Methyl-2-oxopentanoate + Thiamin diphosphate <=> 3-Methyl-1-hydroxybutyl-ThPP + CO2 (R07601, EC 1.2.4.4). Catalysed by 2-oxoisovalerate dehydrogenase E1 component subunit alpha: Sros_8974; 2-oxoisovalerate dehydrogenase E1 component subunit beta: Sros_8973; 2-oxoisovalerate dehydrogenase E1 component: Sros_6420. Then: 3-Methyl-1-hydroxybutyl-ThPP + Enzyme N6-(lipoyl)lysine <=> [Dihydrolipoyllysine-residue (2-methylpropanoyl)transferase] S-(3-methylbutanoyl)dihydrolipoyllysine + Thiamin diphosphate (R07602, EC 1.2.4.4). Catalysed by 2-oxoisovalerate dehydrogenase E1 component subunit alpha: Sros_8974; 2-oxoisovalerate dehydrogenase E1 component subunit beta: Sros_8973; 2-oxoisovalerate dehydrogenase E1 component: Sros_6420.
3) [Dihydrolipoyllysine-residue (2-methylpropanoyl)transferase] S-(3-methylbutanoyl)dihydrolipoyllysine => 3-Methylbutanoyl-CoA + Enzyme N6-(dihydrolipoyl)lysine. 3-Methylbutanoyl-CoA + Enzyme N6-(dihydrolipoyl)lysine <=> CoA + [Dihydrolipoyllysine-residue (2-methylpropanoyl)transferase] S-(3-methylbutanoyl)dihydrolipoyllysine (R04097, EC 2.3.1.168). Catalysed by 2-oxoisovalerate dehydrogenase E2 component (dihydrolipoyl transacylase): Sros_8972.
4) Enzyme N6-(dihydrolipoyl)lysine => Enzyme N6-(lipoyl)lysine. Enzyme N6-(dihydrolipoyl)lysine + NAD+ <=> Enzyme N6-(lipoyl)lysine + NADH + H+ (R07618, EC 1.8.1.4). Catalysed by dihydrolipoyl dehydrogenase: Sros_0616, Sros_2645.
5) From the product of step 3: 3-Methylbutanoyl-CoA => 3-Methylcrotonyl-CoA. 3-Methylbutanoyl-CoA + FAD <=> 3-Methylcrotonyl-CoA + FADH2 (R04095, EC 1.3.8.7). Catalysed by acyl-CoA dehydrogenase: Sros_1435, Sros_3474, Sros_3969, Sros_3995, Sros_5752, Sros_7782.
6) 3-Methylcrotonyl-CoA => 3-Methylglutaconyl-CoA. ATP + 3-Methylcrotonyl-CoA + HCO3- <=> ADP + Orthophosphate + 3-Methylglutaconyl-CoA (R04138, EC 6.4.1.4). Catalysed by 3-methylcrotonyl-CoA carboxylase alpha subunit: Sros_6412; 3-methylcrotonyl-CoA carboxylase beta subunit: Sros_6413.
7) 3-Methylglutaconyl-CoA <=> (S)-3-Hydroxy-3-methylglutaryl-CoA. (S)-3-Hydroxy-3-methylglutaryl-CoA <=> 3-Methylglutaconyl-CoA + H2O (R02085, EC 4.2.1.18). Catalysed by methylglutaconyl-CoA hydratase: Sros_6359.
8) (S)-3-Hydroxy-3-methylglutaryl-CoA => Acetoacetate. (S)-3-Hydroxy-3-methylglutaryl-CoA <=> Acetyl-CoA + Acetoacetate (R01360, EC 4.1.3.4). Catalysed by hydroxymethylglutaryl-CoA lyase: Sros_6411, Sros_6617.

## Propanoyl-CoA metabolism, propanoyl-CoA => succinyl-CoA (module M00741, complete in this genome)
1) Propanoyl-CoA => (S)-Methylmalonyl-CoA. ATP + Propanoyl-CoA + HCO3- <=> ADP + Orthophosphate + (S)-Methylmalonyl-CoA (R01859, EC 6.4.1.3). Catalysed by acetyl-CoA/propionyl-CoA/long-chain acyl-CoA carboxylase, biotin carboxylase, biotin carboxyl carrier protein: Sros_1299, Sros_3798; acetyl-CoA/propionyl-CoA carboxylase carboxyl transferase subunit: Sros_7058; propionyl-CoA/long-chain acyl-CoA carboxylase carboxyl transferase subunit: Sros_1320; acyl-CoA carboxylase epsilon subunit: Sros_7006.
2) (S)-Methylmalonyl-CoA <=> (R)-Methylmalonyl-CoA. (R)-Methylmalonyl-CoA <=> (S)-Methylmalonyl-CoA (R02765, EC 5.1.99.1). Catalysed by methylmalonyl-CoA/ethylmalonyl-CoA epimerase: Sros_1696.
3) (R)-Methylmalonyl-CoA <=> Succinyl-CoA (R00833, EC 5.4.99.2). Catalysed by methylmalonyl-CoA mutase: Sros_3187, Sros_3188.

## Further reactions
3-Methyl-2-oxobutanoic acid + Thiamin diphosphate => 2-Methyl-1-hydroxypropyl-ThPP. 3-Methyl-2-oxobutanoic acid + Thiamin diphosphate <=> 2-Methyl-1-hydroxypropyl-ThPP + CO2 (R07599, EC 1.2.4.4). Catalysed by 2-oxoisovalerate dehydrogenase E1 component subunit alpha: Sros_8974; 2-oxoisovalerate dehydrogenase E1 component subunit beta: Sros_8973; 2-oxoisovalerate dehydrogenase E1 component: Sros_6420.
2-Methyl-1-hydroxypropyl-ThPP + Enzyme N6-(lipoyl)lysine <=> [Dihydrolipoyllysine-residue (2-methylpropanoyl)transferase] S-(2-methylpropanoyl)dihydrolipoyllysine + Thiamin diphosphate (R07600, EC 1.2.4.4). Catalysed by 2-oxoisovalerate dehydrogenase E1 component subunit alpha: Sros_8974; 2-oxoisovalerate dehydrogenase E1 component subunit beta: Sros_8973; 2-oxoisovalerate dehydrogenase E1 component: Sros_6420.
(S)-3-Methyl-2-oxopentanoic acid + Thiamin diphosphate => 2-Methyl-1-hydroxybutyl-ThPP. (S)-3-Methyl-2-oxopentanoic acid + Thiamin diphosphate <=> 2-Methyl-1-hydroxybutyl-ThPP + CO2 (R07603, EC 1.2.4.4). Catalysed by 2-oxoisovalerate dehydrogenase E1 component subunit alpha: Sros_8974; 2-oxoisovalerate dehydrogenase E1 component subunit beta: Sros_8973; 2-oxoisovalerate dehydrogenase E1 component: Sros_6420.
Enzyme N6-(lipoyl)lysine + 2-Methyl-1-hydroxybutyl-ThPP => [Dihydrolipoyllysine-residue (2-methylpropanoyl)transferase] S-(2-methylbutanoyl)dihydrolipoyllysine + Thiamin diphosphate. 2-Methyl-1-hydroxybutyl-ThPP + Enzyme N6-(lipoyl)lysine <=> [Dihydrolipoyllysine-residue (2-methylpropanoyl)transferase] S-(2-methylbutanoyl)dihydrolipoyllysine + Thiamin diphosphate (R07604, EC 1.2.4.4). Catalysed by 2-oxoisovalerate dehydrogenase E1 component subunit alpha: Sros_8974; 2-oxoisovalerate dehydrogenase E1 component subunit beta: Sros_8973; 2-oxoisovalerate dehydrogenase E1 component: Sros_6420.
[Dihydrolipoyllysine-residue (2-methylpropanoyl)transferase] S-(2-methylbutanoyl)dihydrolipoyllysine => (S)-2-Methylbutanoyl-CoA + Enzyme N6-(dihydrolipoyl)lysine. (S)-2-Methylbutanoyl-CoA + Enzyme N6-(dihydrolipoyl)lysine <=> CoA + [Dihydrolipoyllysine-residue (2-methylpropanoyl)transferase] S-(2-methylbutanoyl)dihydrolipoyllysine (R03174, EC 2.3.1.168). Catalysed by 2-oxoisovalerate dehydrogenase E2 component (dihydrolipoyl transacylase): Sros_8972.
(S)-2-Methylbutanoyl-CoA => 2-Methylbut-2-enoyl-CoA. (S)-2-Methylbutanoyl-CoA + Acceptor <=> 2-Methylbut-2-enoyl-CoA + Reduced acceptor (R03172, EC 1.3.8.5, 1.3.8.7). Catalysed by acyl-CoA dehydrogenase: Sros_1435, Sros_3474, Sros_3969, Sros_3995, Sros_5752, Sros_7782; short-chain 2-methylacyl-CoA dehydrogenase: Sros_6410.
2-Methylbut-2-enoyl-CoA => (2S,3S)-3-Hydroxy-2-methylbutanoyl-CoA. (2S,3S)-3-Hydroxy-2-methylbutanoyl-CoA <=> 2-Methylbut-2-enoyl-CoA + H2O (R04204, EC 4.2.1.17). Catalysed by enoyl-CoA hydratase: Sros_8123, Sros_8352.
2-Methylacetoacetyl-CoA => Propanoyl-CoA + Acetyl-CoA. Propanoyl-CoA + Acetyl-CoA <=> CoA + 2-Methylacetoacetyl-CoA (R00927, EC 2.3.1.16). Catalysed by acetyl-CoA acyltransferase: Sros_1054, Sros_2056, Sros_3621, Sros_6729, Sros_8201.
Acetyl-CoA <=> Acetoacetyl-CoA. 2 Acetyl-CoA <=> CoA + Acetoacetyl-CoA (R00238, EC 2.3.1.16, 2.3.1.9). Catalysed by acetyl-CoA C-acetyltransferase: Sros_1054, Sros_1484, Sros_1534, Sros_1546, Sros_1697, Sros_2056, Sros_5456, Sros_8201, Sros_8290, Sros_8569; acetyl-CoA acyltransferase: Sros_1054, Sros_2056, Sros_3621, Sros_6729, Sros_8201.
[Dihydrolipoyllysine-residue (2-methylpropanoyl)transferase] S-(2-methylpropanoyl)dihydrolipoyllysine => 2-Methylpropanoyl-CoA + Enzyme N6-(dihydrolipoyl)lysine. 2-Methylpropanoyl-CoA + Enzyme N6-(dihydrolipoyl)lysine <=> CoA + [Dihydrolipoyllysine-residue (2-methylpropanoyl)transferase] S-(2-methylpropanoyl)dihydrolipoyllysine (R02662, EC 2.3.1.168). Catalysed by 2-oxoisovalerate dehydrogenase E2 component (dihydrolipoyl transacylase): Sros_8972.
2-Methylpropanoyl-CoA => 2-Methylprop-2-enoyl-CoA. 2-Methylpropanoyl-CoA + Acceptor <=> 2-Methylprop-2-enoyl-CoA + Reduced acceptor (R02661, EC 1.3.8.5, 1.3.8.7). Catalysed by acyl-CoA dehydrogenase: Sros_1435, Sros_3474, Sros_3969, Sros_3995, Sros_5752, Sros_7782; short-chain 2-methylacyl-CoA dehydrogenase: Sros_6410.
2-Methylprop-2-enoyl-CoA => (S)-3-Hydroxyisobutyryl-CoA. 2-Methylprop-2-enoyl-CoA + H2O <=> (S)-3-Hydroxyisobutyryl-CoA (R04224, EC 4.2.1.17). Catalysed by enoyl-CoA hydratase: Sros_8123, Sros_8352.
(S)-3-Hydroxyisobutyrate <=> (S)-Methylmalonate semialdehyde. (S)-3-Hydroxyisobutyrate + NAD+ <=> (S)-Methylmalonate semialdehyde + NADH + H+ (R05066, EC 1.1.1.31). Catalysed by 3-hydroxyisobutyrate dehydrogenase: Sros_6151.
(S)-Methylmalonate semialdehyde => Methylmalonate. (S)-Methylmalonate semialdehyde + NAD+ + H2O <=> Methylmalonate + NADH + H+ (R03869, EC 1.2.1.3). Catalysed by aldehyde dehydrogenase (NAD+): Sros_0778, Sros_7323, Sros_7969.
3-Methylcrotonyl-CoA <=> 3-Hydroxyisovaleryl-CoA. 3-Hydroxyisovaleryl-CoA <=> 3-Methylcrotonyl-CoA + H2O (R04137, EC 4.2.1.17). Catalysed by enoyl-CoA hydratase: Sros_8123, Sros_8352.
Acetoacetate => Acetoacetyl-CoA. ATP + Acetoacetate + CoA <=> AMP + Diphosphate + Acetoacetyl-CoA (R01357, EC 6.2.1.16). Catalysed by acetoacetyl-CoA synthetase: Sros_1444.
L-Valine <=> 3-Methyl-2-oxobutanoic acid. L-Valine + 2-Oxoglutarate <=> 3-Methyl-2-oxobutanoic acid + L-Glutamate (R01214, EC 2.6.1.42). Catalysed by branched-chain amino acid aminotransferase: Sros_5609, Sros_6148, Sros_8041.
L-Valine <=> 3-Methyl-2-oxobutanoic acid. L-Valine + H2O + NAD+ <=> 3-Methyl-2-oxobutanoic acid + Ammonia + NADH + H+ (R01434, EC 1.4.1.23). Catalysed by valine dehydrogenase (NAD+): Sros_8995.
2-Methyl-3-oxopropanoate => Propanoyl-CoA. 2-Methyl-3-oxopropanoate + CoA + NAD+ <=> Propanoyl-CoA + CO2 + NADH + H+ (R00922, EC 1.2.1.27). Catalysed by malonate-semialdehyde dehydrogenase (acetylating) / methylmalonate-semialdehyde dehydrogenase: Sros_1948.
L-Isoleucine => (S)-3-Methyl-2-oxopentanoic acid. L-Isoleucine + H2O + Oxygen <=> (S)-3-Methyl-2-oxopentanoic acid + Ammonia + Hydrogen peroxide (R02197, EC 1.4.3.2). Catalysed by L-amino-acid oxidase: Sros_5603.
L-Isoleucine <=> (S)-3-Methyl-2-oxopentanoic acid. L-Isoleucine + 2-Oxoglutarate <=> (S)-3-Methyl-2-oxopentanoic acid + L-Glutamate (R02199, EC 2.6.1.42). Catalysed by branched-chain amino acid aminotransferase: Sros_5609, Sros_6148, Sros_8041.
L-3-Aminoisobutanoate <=> (S)-Methylmalonate semialdehyde. L-3-Aminoisobutanoate + 2-Oxoglutarate <=> (S)-Methylmalonate semialdehyde + L-Glutamate (R04188, EC 2.6.1.22). Catalysed by 4-aminobutyrate aminotransferase / (S)-3-amino-2-methylpropionate transaminase / 5-aminovalerate transaminase: Sros_1956.

## Compounds on the reference map, across all species
Acetyl-CoA; Thiamin diphosphate; Succinyl-CoA; Propanoyl-CoA; L-Leucine; 3-Methyl-2-oxobutanoic acid; Acetoacetate; L-Valine; 4-Methyl-2-oxopentanoate; Acetoacetyl-CoA; 2-Methyl-3-oxopropanoate; (S)-3-Hydroxy-3-methylglutaryl-CoA; L-Isoleucine; 2-Methylpropanoyl-CoA; (S)-3-Methyl-2-oxopentanoic acid; (S)-Methylmalonyl-CoA; (R)-3-Amino-2-methylpropanoate; (R)-Methylmalonyl-CoA; Methylmalonate; 3-Methylbutanoyl-CoA; 3-Methylcrotonyl-CoA; 3-Methylglutaconyl-CoA; L-3-Aminoisobutanoate; 2-Methylacetoacetyl-CoA; 2-Methylbut-2-enoyl-CoA; 2-Methylprop-2-enoyl-CoA; (2S,3S)-3-Hydroxy-2-methylbutanoyl-CoA; Branched chain fatty acid; 3-Hydroxyisovaleryl-CoA; (S)-3-Hydroxyisobutyryl-CoA; (S)-3-Hydroxyisobutyrate; (S)-Methylmalonate semialdehyde; Enzyme N6-(lipoyl)lysine; Enzyme N6-(dihydrolipoyl)lysine; 3-Methyl-1-hydroxybutyl-ThPP; [Dihydrolipoyllysine-residue (2-methylpropanoyl)transferase] S-(3-methylbutanoyl)dihydrolipoyllysine; 2-Methyl-1-hydroxypropyl-ThPP; [Dihydrolipoyllysine-residue (2-methylpropanoyl)transferase] S-(2-methylpropanoyl)dihydrolipoyllysine; 2-Methyl-1-hydroxybutyl-ThPP; [Dihydrolipoyllysine-residue (2-methylpropanoyl)transferase] S-(2-methylbutanoyl)dihydrolipoyllysine; (S)-2-Methylbutanoyl-CoA; 3-Hydroxyisovalerate

## Modules complete in this genome
Leucine degradation, leucine => acetoacetate + acetyl-CoA (M00036)
Propanoyl-CoA metabolism, propanoyl-CoA => succinyl-CoA (M00741)

## Related pathways
Citrate cycle (TCA cycle); Pyrimidine metabolism; Valine, leucine and isoleucine biosynthesis; Propanoate metabolism; Terpenoid backbone biosynthesis; Biosynthesis of type II polyketide backbone
